A KEGG organism pathway
Organism: Corynebacterium xerosis (Prokaryotes > Bacteria > Actinomycetota > Corynebacterium)
The steps and any description are KEGG's general ones. This genome's genes are matched to them by orthology.

Reactions:
5-Carboxy-2-pentenoyl-CoA => (3S)-3-Hydroxyadipyl-CoA. 5-Carboxy-2-pentenoyl-CoA + H2O <=> (3S)-3-Hydroxyadipyl-CoA (R06942, EC 4.2.1.17). Catalysed by enoyl-CoA hydratase: FOB82_03395; 3-hydroxyacyl-CoA dehydrogenase / enoyl-CoA hydratase / 3-hydroxybutyryl-CoA epimerase: FOB82_04785.
(3S)-3-Hydroxyadipyl-CoA => 3-Oxoadipyl-CoA. (3S)-3-Hydroxyadipyl-CoA + NAD+ <=> 3-Oxoadipyl-CoA + NADH + H+ (R06941, EC 1.1.1.35). Catalysed by 3-hydroxyacyl-CoA dehydrogenase / enoyl-CoA hydratase / 3-hydroxybutyryl-CoA epimerase: FOB82_04785.
Cyclohexane => Cyclohexanol. Cyclohexane + Oxygen + NADH + H+ <=> Cyclohexanol + NAD+ + H2O (R06945, EC 1.14.15.3). Catalysed by alkane 1-monooxygenase: FOB82_09135.

Compounds on the reference map, across all species:
Cyclohexanone; Cyclohexylamine; Cyclohexanol; 2-Hydroxycyclohexan-1-one; N-(6-Aminohexanoyl)-6-aminohexanoate; epsilon-Caprolactone; 3-Oxoadipyl-CoA; 6-Aminohexanoate; Cyclohexylsulfamate; 6-Hydroxyhexan-6-olide; trans-1,2-Cyclohexanediol; 1,8-Diazacyclotetradecane-2,9-dione; Adipate semialdehyde; 6-Hydroxyhexanoic acid; Adipate; Cyclohexane-1,2-dione; epsilon-Caprolactam; Cyclohexane; N-Cyclohexylformamide; Cyclohexyl isocyanide; cis-1,2-Cyclohexanediol; Adipyl-CoA; 5-Carboxy-2-pentenoyl-CoA; (3S)-3-Hydroxyadipyl-CoA; [N-(6-Aminohexanoyl)]n; 6-Aminohexanoate cyclic oligomer

The pathway described above: Caprolactam degradation - Corynebacterium xerosis
KEGG pathway cxe00930
Class: Metabolism > Xenobiotics biodegradation and metabolism

Related pathways:
Benzoate degradation
